Organism: Arabidopsis thaliana
Source: MapMan bin assignment (MapMan store resource 532)

Genes assigned to this bin (12):
AT1G21000, AT1G31040, AT1G32700, AT1G43000, AT1G76590, AT2G01818, AT2G12646, AT2G27930, AT3G50808, AT3G60670, AT4G17900, AT5G46710

MapMan bin: RNA biosynthesis > transcriptional regulation > transcription factor (PLATZ)
Identifier: 15.5.40
Parent bin: RNA biosynthesis > transcriptional regulation
